One subsystem of Lelliottia_amnigena_S43_bc43_testmultiplegenomes (TheMEMOLab/SalmonMicrobialGenomeAtlas_SMGA), a genome-scale metabolic model of Lelliottia amnigena: 8 reactions and 23 genes.

- L-alanine + H+ + Pimeloyl-CoA <-> 8-Amino-7-oxononanoate + CO2 + CoA in the cytosol. 8-amino-7-oxononanoate synthase (EC 2.3.1.47), encoded by Lelliottia_amnigena_S43_bc43__testmultiplegenomes.RAST.CDS.6709 or Lelliottia_amnigena_S43_bc43__testmultiplegenomes.RAST.CDS.6707 or Lelliottia_amnigena_S43_bc43__testmultiplegenomes.RAST.CDS.6710 or Lelliottia_amnigena_S43_bc43__testmultiplegenomes.RAST.CDS.6708.
- 8-Amino-7-oxononanoate + S-Adenosyl-L-methionine <-> S-Adenosyl-4-methylthio-2-oxobutanoate + 7,8-Diaminononanoate in the cytosol. adenosylmethionine-8-amino-7-oxononanoate transaminase (EC 2.6.1.62), encoded by Lelliottia_amnigena_S43_bc43__testmultiplegenomes.RAST.CDS.6701 or Lelliottia_amnigena_S43_bc43__testmultiplegenomes.RAST.CDS.6703 or Lelliottia_amnigena_S43_bc43__testmultiplegenomes.RAST.CDS.6702.
- ATP + CO2 + 7,8-Diaminononanoate -> ADP + Dethiobiotin + 3 H+ + phosphate in the cytosol. dethiobiotin synthase (EC 6.3.3.3), encoded by Lelliottia_amnigena_S43_bc43__testmultiplegenomes.RAST.CDS.6715 or Lelliottia_amnigena_S43_bc43__testmultiplegenomes.RAST.CDS.6716 or Lelliottia_amnigena_S43_bc43__testmultiplegenomes.RAST.CDS.6714 or Lelliottia_amnigena_S43_bc43__testmultiplegenomes.RAST.CDS.8083.
- Biotinyl-5-AMP + Diphosphate -> ATP + Biotin + H+ in the cytosol. biotin-[acetyl-CoA-carboxylase] ligase, irreversible, encoded by Lelliottia_amnigena_S43_bc43__testmultiplegenomes.RAST.CDS.4749 or Lelliottia_amnigena_S43_bc43__testmultiplegenomes.RAST.CDS.4751 or Lelliottia_amnigena_S43_bc43__testmultiplegenomes.RAST.CDS.4752 or Lelliottia_amnigena_S43_bc43__testmultiplegenomes.RAST.CDS.4750.
- d-biotin d-sulfoxide + H+ + NADH -> Biotin + H2O + NAD+ in the cytosol. Biotin sulfoxide reductase, encoded by (Lelliottia_amnigena_S43_bc43__testmultiplegenomes.RAST.CDS.342 or Lelliottia_amnigena_S43_bc43__testmultiplegenomes.RAST.CDS.344 or Lelliottia_amnigena_S43_bc43__testmultiplegenomes.RAST.CDS.343 or Lelliottia_amnigena_S43_bc43__testmultiplegenomes.RAST.CDS.345) or (Lelliottia_amnigena_S43_bc43__testmultiplegenomes.RAST.CDS.344 or Lelliottia_amnigena_S43_bc43__testmultiplegenomes.RAST.CDS.342 or Lelliottia_amnigena_S43_bc43__testmultiplegenomes.RAST.CDS.343 or Lelliottia_amnigena_S43_bc43__testmultiplegenomes.RAST.CDS.345) or (Lelliottia_amnigena_S43_bc43__testmultiplegenomes.RAST.CDS.345 or Lelliottia_amnigena_S43_bc43__testmultiplegenomes.RAST.CDS.343 or Lelliottia_amnigena_S43_bc43__testmultiplegenomes.RAST.CDS.342 or Lelliottia_amnigena_S43_bc43__testmultiplegenomes.RAST.CDS.344).
- d-biotin d-sulfoxide + H+ + NADPH -> Biotin + H2O + NADP+ in the cytosol. Biotin sulfoxide reductase (EC 1.-.-.-), encoded by (Lelliottia_amnigena_S43_bc43__testmultiplegenomes.RAST.CDS.344 or Lelliottia_amnigena_S43_bc43__testmultiplegenomes.RAST.CDS.342 or Lelliottia_amnigena_S43_bc43__testmultiplegenomes.RAST.CDS.345 or Lelliottia_amnigena_S43_bc43__testmultiplegenomes.RAST.CDS.343) or (Lelliottia_amnigena_S43_bc43__testmultiplegenomes.RAST.CDS.345 or Lelliottia_amnigena_S43_bc43__testmultiplegenomes.RAST.CDS.343 or Lelliottia_amnigena_S43_bc43__testmultiplegenomes.RAST.CDS.342 or Lelliottia_amnigena_S43_bc43__testmultiplegenomes.RAST.CDS.344).
- Apocarboxylase (Lys residue) + Biotinyl-5-AMP -> AMP + Holocarboxylase (biotin covalent bound to Lys residue of apoC) + H+ in the cytosol. Holocarboxylase Synthestase (Biotin Protein Ligase), encoded by Lelliottia_amnigena_S43_bc43__testmultiplegenomes.RAST.CDS.4750 or Lelliottia_amnigena_S43_bc43__testmultiplegenomes.RAST.CDS.4751 or Lelliottia_amnigena_S43_bc43__testmultiplegenomes.RAST.CDS.4752 or Lelliottia_amnigena_S43_bc43__testmultiplegenomes.RAST.CDS.4749.
- Holocarboxylase (biotin covalent bound to Lys residue of apoC) + ATP + Bicarbonate -> ADP + Carboxybiotin-carboxyl-carrier protein + H+ + phosphate in the cytosol. biotin-carboxyl-carrier-protein:carbon-dioxide ligase (ADP-forming), encoded by Lelliottia_amnigena_S43_bc43__testmultiplegenomes.RAST.CDS.4210 and (Lelliottia_amnigena_S43_bc43__testmultiplegenomes.RAST.CDS.4749 or Lelliottia_amnigena_S43_bc43__testmultiplegenomes.RAST.CDS.4750 or Lelliottia_amnigena_S43_bc43__testmultiplegenomes.RAST.CDS.4751 or Lelliottia_amnigena_S43_bc43__testmultiplegenomes.RAST.CDS.4752) and (Lelliottia_amnigena_S43_bc43__testmultiplegenomes.RAST.CDS.4211 or Lelliottia_amnigena_S43_bc43__testmultiplegenomes.RAST.CDS.4213 or Lelliottia_amnigena_S43_bc43__testmultiplegenomes.RAST.CDS.4212).

Subsystem: Biotin metabolism